Organism: Rattus norvegicus
Category: Metabolite Pathway / Signaling
Propagated by homology from SMP0063782

## Description
p53, named for its apparent molecular mass of 53 kilodaltons via SDS-PAGE analysis, is a protein that functions as a tumour suppressor and plays an important role in cell cycle regulation and cancer prevention. Over 50% of all cancers are theorized to involve p53-inactivating mutations. DNA damage, activated oncogenes, and oxidative stress can all produce stress signals to activate the p53 protein which is a transcriptional activator of >2500 p53-regulated genes. Activation of p53-regulated genes will lead to cellular senescence, cell cycle arrest, or apoptosis. Activated p53-regulated genes will also communicate with nearby cells for the purpose of DNA repair or feedback loop set-up that can either strengthen or weaken the stress responses of the p53 protein.

## Regulation
Apoptosis regulator Bcl-2 (Bcl2) inhibits (-) Apoptotic protease-activating factor 1 (Apaf1)
[Cyclin-dependent kinase 2:Proliferating cell nuclear antigen:G1/S-specific cyclin-E1] activates (+) [Retinoblastoma-associated protein:Transcription factor E2F1]
[Retinoblastoma-associated protein:Transcription factor E2F1] activates (+) [Phosphate:Retinoblastoma-associated protein]
[G1/S-specific cyclin-D1:Cyclin-dependent kinase 4:Proliferating cell nuclear antigen] activates (+) [Retinoblastoma-associated protein:Transcription factor E2F1]
Apoptosis regulator Bcl-2 activates (+) Apoptosis regulator Bcl-2
Apoptosis regulator BAX activates (+) Apoptosis regulator BAX
Apoptosis regulator BAX (Bax) inhibits (-) Apoptosis regulator Bcl-2 (Bcl2)
Proliferating cell nuclear antigen activates (+) [G1/S-specific cyclin-D1:Cyclin-dependent kinase 4:Proliferating cell nuclear antigen]
CDC2-PCNA-CCNB1-GADD45B complex (Cdk1, Gadd45a, Ccnb1, Pcna) activates (+) [G1/S-specific cyclin-D1:Cyclin-dependent kinase 4:Proliferating cell nuclear antigen]
Cyclin-dependent kinase inhibitor 1 activates (+) Cyclin-dependent kinase inhibitor 1

## Proteins
Growth arrest and DNA damage-inducible protein GADD45 alpha (Gadd45a, P48317); Proliferating cell nuclear antigen (Pcna, P04961); Cyclin-dependent kinase 1 (Cdk1, Q5BJB4); Cyclin-dependent kinase 4 (Cdk4, P35426); Transcription factor E2F1 (E2f1, O09139); Retinoblastoma-associated protein (Rb1, Q63527); Cyclin-dependent kinase 2 (Cdk2, O09136); G1/S-specific cyclin-E1 (Ccne1, O09138); Apoptotic protease-activating factor 1 (Apaf1, Q9EPV5); G1/S-specific cyclin-D1 (Ccnd1, P39948); Apoptosis regulator Bcl-2 (Bcl2, Q64032); Apoptosis regulator BAX (Bax, Q64383); G2/mitotic-specific cyclin-B1 (Ccnb1, P30277)

## Metabolites
Phosphate

## References
PMID 8600029, PMID 8994223, PMID 7828536, PMID 19228691, PMID 8144041, PMID 8270434, PMID 8123599, PMID 15489334, PMID 2541912, PMID 10542199, PMID 7828885, PMID 8603754, PMID 2884104, PMID 15982757, PMID 8336937, PMID 7980531

Pathway: p53 Signaling Pathway (SMP0100497, PW101525)